glycolate and glyoxylate degradation II

Organism: Boechera stricta
Source: BstrictaCyc enzyme list, placed on PMN pathways by enzyme name (computationally predicted pathway/genome database)

Reactions in order:
1. an oxidized electron carrier + glycolate => a reduced two electron carrier + glyoxylate (EC 1.1.99.14; GLYCOLATEDEHYDRO-RXN)
   enzyme: glycolate dehydrogenase, encoded by Bostr.26959s0101, Bostr.13129s0314
2. acetyl-CoA + H2O + glyoxylate => H+ + (S)-malate + coenzyme A (EC 2.3.3.9; MALSYN-RXN)
   enzyme: malate synthase A, encoded by Bostr.2128s0062

Genes (3): Bostr.26959s0101, Bostr.13129s0314, Bostr.2128s0062

Identifier: GLYOXDEG-PWY
Synonyms: glyoxylate degradation
Pathway class: Glycolate Degradation
Evidence in the reference record: experimental

Summary (from the reference record of this pathway):
General background: Glycolate as an intermediate of the photorespiration pathway as well as glyoxylate an compound involved in the glyoxylate cycle are compounds that can branch off from those pathways. Both compounds are recycled as carbon and energy source in the glycolate and glyoxylate degradation (this pathway) which channels the metabolism towards the TCA cycle II (plants and fungi), the central component of carbohydrate metabolism. About the pathway: The two reactions of this pathway are embedded in other pathways as well (see photorespiration, glyoxylate cycle). The first step is catalyzed by glycolate dehydrogenase, the enzyme that oxidizes glycolate and forms glyoxylate. It has not been ruled out that the enzyme might be involved in other catalytic activities in vivo as well [PMID 14966218]. The second step is carried out by malate synthase, one of the key enzymes in the glyoxylate cycle. The enzyme has been identified in Arabidopsis and shown to be partially dispensable for lipid utilization and gluconeogenesis in Arabidopsis seedlings [PMID 15272001]. Usually the enzyme participates in storage lipid mobilization in germinating seeds and seedlings of higher plants by catalyzing the condensation of glyoxylate and acetyl coenzyme A to form malate [PMID 2914930].
